Organism: Lujinxingia vulgaris. Proteins placed by automatic annotation (unreviewed entries).

Sub-pathway: UDP-N-acetyl-alpha-D-glucosamine from N-acetyl-alpha-D-glucosamine 1-phosphate
Step 1 of 1: UDP-N-acetylglucosamine diphosphorylase (EC 2.7.7.23); glucosamine-1-phosphate N-acetyltransferase (EC 2.3.1.157). Genes: glmU (FRC98_13260, A0A5C6XF86)
  N-acetyl-alpha-D-glucosamine 1-phosphate + UTP + H(+) = UDP-N-acetyl-alpha-D-glucosamine + diphosphate [RHEA:13509]
  alpha-D-glucosamine 1-phosphate + acetyl-CoA = N-acetyl-alpha-D-glucosamine 1-phosphate + CoA + H(+) [RHEA:13725]

Pathway: UDP-N-acetyl-alpha-D-glucosamine biosynthesis (nucleotide-sugar biosynthesis) in Lujinxingia vulgaris.
